# Vesicle trafficking > endocytic trafficking > ubiquitylated cargo adaptation > cargo deubiquitination

Organism: Cenchrus purpureus
Source: MapMan bin assignment (PLAZA 5.0)

Vesicle trafficking > endocytic trafficking > ubiquitylated cargo adaptation > cargo deubiquitination > deubiquitinase (AMSH) (9):
GWHGAORA044220, GWHGAORA032171, GWHGAORA041269, GWHGAORA042251, GWHGAORA043521, GWHGAORA036969, GWHGAORA044211, GWHGAORA041577, GWHGAORA033600

Vesicle trafficking > endocytic trafficking > ubiquitylated cargo adaptation > cargo deubiquitination > deubiquitinase recruiting protein (BRO1) (2):
GWHGAORA018456, GWHGAORA052157

Identifier: 22.4.3.2
Parent bin: Vesicle trafficking > endocytic trafficking > ubiquitylated cargo adaptation
Child terms with annotated genes: Vesicle trafficking > endocytic trafficking > ubiquitylated cargo adaptation > cargo deubiquitination > deubiquitinase (AMSH) (9); Vesicle trafficking > endocytic trafficking > ubiquitylated cargo adaptation > cargo deubiquitination > deubiquitinase recruiting protein (BRO1) (2)
